Malonyl-CoA biosynthesis in Ureibacillus sinduriensis BLB-1 = JCM 15800

Class: Lipid metabolism. Proteins placed by automatic annotation (unreviewed entries).

Sub-pathway: malonyl-CoA from acetyl-CoA
Step 1 of 1: biotin carboxylase (EC 6.3.4.14). Genes: CD33_16215 (A0A0A3HWA7)
  N(6)-biotinyl-L-lysyl-[protein] + hydrogencarbonate + ATP = N(6)-carboxybiotinyl-L-lysyl-[protein] + ADP + phosphate + H(+) [RHEA:13501]
Step 1 of 1: acetyl-CoA carboxytransferase (EC 2.1.3.15). Genes: accD (CD33_04915, A0A0A3HW38), accA (CD33_04920, A0A0A3IPP6)
  N(6)-carboxybiotinyl-L-lysyl-[protein] + acetyl-CoA = N(6)-biotinyl-L-lysyl-[protein] + malonyl-CoA [RHEA:54728]
